A KEGG organism pathway
Organism: Methylorubrum populi (Prokaryotes > Bacteria > Alphaproteobacteria > Methylorubrum)
Projected from a reference pathway through KEGG orthologs, so not all of it need apply to this organism.

Interactions and regulation (reference wiring, genes placed by orthology)
Mpop_2502 [prtC]/Mpop_2542 [prtC]/Mpop_3277 [prtC] inhibits LL-37.
Mpop_0465 [acrA] group (Mpop_0465 [acrA], Mpop_3527 [acrA], Mpop_3685 [acrA], Mpop_4314 [acrA], Mpop_4394 [acrA], Mpop_5128 [acrA]) binds Mpop_0466 [acrB] group (Mpop_0466 [acrB], Mpop_3526 [acrB], Mpop_4315 [acrB], Mpop_4395 [acrB], Mpop_5127 [acrB]).
The complex of Mpop_0465 [acrA] group + Mpop_0466 [acrB] group binds Mpop_5239 [tolC].
Mpop_5218 [lpxA] activates KDO2-lipid A.

Genes
Mpop_2502: Hemolysin-type calcium-binding region [K01406; EC 3.4.24.40]
Mpop_2542: Hemolysin-type calcium-binding region [K01406; EC 3.4.24.40]
Mpop_3277: hemolysin-type calcium-binding region [K01406; EC 3.4.24.40]
Mpop_3948: N-acetylmuramoyl-L-alanine amidase [K01448; EC 3.5.1.28]
Mpop_0121: ErfK/YbiS/YcfS/YnhG family protein [K19236]
Mpop_0378: ErfK/YbiS/YcfS/YnhG family protein [K19236]
Mpop_1958: ErfK/YbiS/YcfS/YnhG family protein [K19236]
Mpop_2490: ErfK/YbiS/YcfS/YnhG family protein [K19236]
Mpop_2770: ErfK/YbiS/YcfS/YnhG family protein [K19236]
Mpop_3003: ErfK/YbiS/YcfS/YnhG family protein [K19236]
Mpop_3016: ErfK/YbiS/YcfS/YnhG family protein [K19236]
Mpop_3529: ErfK/YbiS/YcfS/YnhG family protein [K19236]
Mpop_4144: ErfK/YbiS/YcfS/YnhG family protein [K19236]
Mpop_2778: protease Do [K04771; EC 3.4.21.107]
Mpop_5124: protease Do [K04771; EC 3.4.21.107]
Mpop_5235: protease Do [K04771; EC 3.4.21.107]
Mpop_0465: efflux transporter, RND family, MFP subunit [K03585]
Mpop_3527: efflux transporter, RND family, MFP subunit [K03585]
Mpop_3685: efflux transporter, RND family, MFP subunit [K03585]
Mpop_4314: efflux transporter, RND family, MFP subunit [K03585]
Mpop_4394: efflux transporter, RND family, MFP subunit [K03585]
Mpop_5128: efflux transporter, RND family, MFP subunit [K03585]
Mpop_0466: acriflavin resistance protein [K18138]
Mpop_3526: transporter, hydrophobe/amphiphile efflux-1 (HAE1) family [K18138]
Mpop_4315: acriflavin resistance protein [K18138]
Mpop_4395: acriflavin resistance protein [K18138]
Mpop_5127: transporter, hydrophobe/amphiphile efflux-1 (HAE1) family [K18138]
Mpop_5239: type I secretion outer membrane protein, TolC family [K12340]
Mpop_5218: acyl-(acyl-carrier-protein)--UDP-N-acetylglucosamine O-acyltransferase [K00677; EC 2.3.1.129]

The pathway described above: Cationic antimicrobial peptide (CAMP) resistance - Methylorubrum populi
KEGG pathway mpo01503
Class: Human Diseases > Drug resistance: antimicrobial
